7,8-dihydroneopterin triphosphate biosynthesis in Providencia alcalifaciens DSM 30120

Class: Cofactor biosynthesis. Proteins placed by automatic annotation (unreviewed entries).

Sub-pathway: 7,8-dihydroneopterin triphosphate from GTP
Step 1 of 1: GTP cyclohydrolase I (EC 3.5.4.16). Genes: folE (PROVALCAL_03224, B6XIM9)
  GTP + H2O = 7,8-dihydroneopterin 3'-triphosphate + formate + H(+) [RHEA:17473]
